L-cysteine biosynthesis in Cyclobacterium xiamenense

Class: Amino-acid biosynthesis. Proteins placed by automatic annotation (unreviewed entries).

Sub-pathway: L-cysteine from L-serine
Step 2 of 2: cysteine synthase (EC 2.5.1.47). Genes: SAMN05192553_103617 (A0A1H6YNK3)
  O-acetyl-L-serine + hydrogen sulfide = L-cysteine + acetate [RHEA:14829]

Not placed at a step:
Other members. Genes: SAMN05192553_103616 (A0A1H6YC07)
